Riboflavin biosynthesis in Nitratireductor indicus C115

Class: Cofactor biosynthesis. Proteins placed by automatic annotation (unreviewed entries).

Sub-pathway: 2-hydroxy-3-oxobutyl phosphate from D-ribulose 5-phosphate
Step 1 of 1: 3,4-dihydroxy-2-butanone-4-phosphate synthase (EC 4.1.99.12). Genes: ribB (NA8A_15926, K2NPR0)
  D-ribulose 5-phosphate = (2S)-2-hydroxy-3-oxobutyl phosphate + formate + H(+) [RHEA:18457]

Sub-pathway: 5-amino-6-(D-ribitylamino)uracil from GTP
Step 2 of 4: diaminohydroxyphosphoribosylaminopyrimidine deaminase (EC 3.5.4.26); 5-amino-6-(5-phosphoribosylamino)uracil reductase (EC 1.1.1.193). Genes: NA8A_09174 (K2PP26)
  2,5-diamino-6-hydroxy-4-(5-phosphoribosylamino)-pyrimidine + H2O + H(+) = 5-amino-6-(5-phospho-D-ribosylamino)uracil + NH4(+) [RHEA:21868]
  5-amino-6-(5-phospho-D-ribitylamino)uracil + NADP(+) = 5-amino-6-(5-phospho-D-ribosylamino)uracil + NADPH + H(+) [RHEA:17845]

Sub-pathway: riboflavin from 2-hydroxy-3-oxobutyl phosphate and 5-amino-6-(D-ribitylamino)uracil
Step 1 of 2: 6,7-dimethyl-8-ribityllumazine synthase (EC 2.5.1.78). Genes: ribH (NA8A_20115, K2NMM7), ribH (NA8A_09164, K2NU20)
  (2S)-2-hydroxy-3-oxobutyl phosphate + 5-amino-6-(D-ribitylamino)uracil = 6,7-dimethyl-8-(1-D-ribityl)lumazine + phosphate + 2 H2O + H(+) [RHEA:26152]
